Organism: Billgrantia endophytica. Proteins placed by automatic annotation (unreviewed entries).

Sub-pathway: L-leucine from 3-methyl-2-oxobutanoate
Step 1 of 4: 2-isopropylmalate synthase (EC 2.3.3.13). Genes: leuA (C1H69_15970, A0A2N7U084)
  3-methyl-2-oxobutanoate + acetyl-CoA + H2O = (2S)-2-isopropylmalate + CoA + H(+) [RHEA:21524]
Step 2 of 4: 3-isopropylmalate dehydratase (EC 4.2.1.33). Genes: leuD (C1H69_19720, A0A2N7TXG5), leuC (C1H69_19725, A0A2N7TXK6), leuC (C1H69_16795, A0A2N7TZH4), leuD (C1H69_16800, A0A2N7TZH8), leuD (C1H69_04700, A0A2N7U987), leuC (C1H69_04695, A0A2N7U991)
  (2R,3S)-3-isopropylmalate = (2S)-2-isopropylmalate [RHEA:32287]
Step 3 of 4: 3-isopropylmalate dehydrogenase (EC 1.1.1.85). Genes: leuB (C1H69_04705, A0A2N7U992)
  (2R,3S)-3-isopropylmalate + NAD(+) = 4-methyl-2-oxopentanoate + CO2 + NADH [RHEA:32271]
Step 4 of 4: branched-chain-amino-acid transaminase (EC 2.6.1.42). Genes: C1H69_13700 (A0A2N7U1J2)
  L-isoleucine + 2-oxoglutarate = (S)-3-methyl-2-oxopentanoate + L-glutamate [RHEA:24801]
  L-leucine + 2-oxoglutarate = 4-methyl-2-oxopentanoate + L-glutamate [RHEA:18321]
  L-valine + 2-oxoglutarate = 3-methyl-2-oxobutanoate + L-glutamate [RHEA:24813]
Step 4 of 4: branched-chain-amino-acid transaminase (EC 2.6.1.42). Genes: ilvE (C1H69_20360, A0A2N7TWP2)
  L-isoleucine + 2-oxoglutarate = (S)-3-methyl-2-oxopentanoate + L-glutamate [RHEA:24801]
  L-valine + 2-oxoglutarate = 3-methyl-2-oxobutanoate + L-glutamate [RHEA:24813]
  L-leucine + 2-oxoglutarate = 4-methyl-2-oxopentanoate + L-glutamate [RHEA:18321]

Pathway: L-leucine biosynthesis (amino-acid biosynthesis) in Billgrantia endophytica.
